Glycolysis in Nannocystis exedens

Class: Carbohydrate degradation. Proteins placed by automatic annotation (unreviewed entries).

Sub-pathway: D-glyceraldehyde 3-phosphate and glycerone phosphate from D-glucose
Step 2 of 4: glucose-6-phosphate isomerase (EC 5.3.1.9). Genes: pgi (SAMN02745121_07745, A0A1I2H6W3)
  alpha-D-glucose 6-phosphate = beta-D-fructose 6-phosphate [RHEA:11816]
Step 3 of 4: 6-phosphofructokinase (EC 2.7.1.11). Genes: SAMN02745121_00059 (A0A1I1SIF3), pfkA (SAMN02745121_06600, A0A1I2FFS7)
  beta-D-fructose 6-phosphate + ATP = beta-D-fructose 1,6-bisphosphate + ADP + H(+) [RHEA:16109]
Step 4 of 4: fructose-bisphosphate aldolase (EC 4.1.2.13). Genes: SAMN02745121_05461 (A0A1I2D920)
  beta-D-fructose 1,6-bisphosphate = D-glyceraldehyde 3-phosphate + dihydroxyacetone phosphate [RHEA:14729]

Sub-pathway: D-glyceraldehyde 3-phosphate from glycerone phosphate
Step 1 of 1: triose-phosphate isomerase (EC 5.3.1.1). Genes: tpiA (SAMN02745121_00649, A0A1I1TK58)
  D-glyceraldehyde 3-phosphate = dihydroxyacetone phosphate [RHEA:18585]

Sub-pathway: pyruvate from D-glyceraldehyde 3-phosphate
Step 2 of 5: phosphoglycerate kinase (EC 2.7.2.3). Genes: pgk (SAMN02745121_00648, A0A1I1TDW3)
  (2R)-3-phosphoglycerate + ATP = (2R)-3-phospho-glyceroyl phosphate + ADP [RHEA:14801]
Step 3 of 5: phosphoglycerate mutase (2,3-diphosphoglycerate-dependent) (EC 5.4.2.11); phosphoglycerate mutase (2,3-diphosphoglycerate-independent) (EC 5.4.2.12). Genes: SAMN02745121_02936 (A0A1I1XKS7)
  (2R)-2-phosphoglycerate = (2R)-3-phosphoglycerate [RHEA:15901]
Step 4 of 5: phosphopyruvate hydratase (EC 4.2.1.11). Genes: eno (SAMN02745121_03233, A0A1I1YC89)
  (2R)-2-phosphoglycerate = phosphoenolpyruvate + H2O [RHEA:10164]
Step 5 of 5: pyruvate kinase (EC 2.7.1.40). Genes: SAMN02745121_04173 (A0A1I2ABV5)
  pyruvate + ATP = phosphoenolpyruvate + ADP + H(+) [RHEA:18157]
